Glycerolipid metabolism - Sinimarinibacterium sp. NLF-5-8
KEGG pathway sini00561
Organism: Sinimarinibacterium sp. NLF-5-8 (Prokaryotes > Bacteria > other Gammaproteobacteria > Sinimarinibacterium)
The steps and any description are KEGG's general ones. This genome's genes are matched to them by orthology.
Class: Metabolism > Lipid metabolism

[Acylglycerol degradation (module M00098, partly present)]
(1) Triacylglycerol => 1,2-Diacyl-sn-glycerol. Triacylglycerol + H2O <=> 1,2-Diacyl-sn-glycerol + Fatty acid (R02250, EC 3.1.1.3). Catalysed by TAG lipase / steryl ester hydrolase / phospholipase A2 / LPA acyltransferase: GT972_03355, GT972_06020.
(2) 1,2-Diacyl-sn-glycerol => 1-Acylglycerol. 1,2-Diacyl-sn-glycerol + H2O <=> 1-Acylglycerol + Fatty acid (R02687, EC 3.1.1.3). Catalysed by TAG lipase / steryl ester hydrolase / phospholipase A2 / LPA acyltransferase: GT972_03355, GT972_06020.
(3) 1-Acylglycerol => Glycerol. Reaction R01351. No gene is listed for this step.

[Further reactions]
- sn-Glycerol 3-phosphate => 1-Acyl-sn-glycerol 3-phosphate. sn-Glycerol 3-phosphate + Acyl-CoA <=> 1-Acyl-sn-glycerol 3-phosphate + CoA (R00851, EC 2.3.1.15). Catalysed by glycerol-3-phosphate O-acyltransferase: plsB (GT972_12430).
- 1-Acyl-sn-glycerol 3-phosphate => Phosphatidate. Phosphatidate + CoA <=> 1-Acyl-sn-glycerol 3-phosphate + Acyl-CoA (R02241, EC 2.3.1.51). Catalysed by 1-acyl-sn-glycerol-3-phosphate acyltransferase: GT972_05985; TAG lipase / steryl ester hydrolase / phospholipase A2 / LPA acyltransferase: GT972_03355, GT972_06020.
- 1,2-Diacyl-sn-glycerol => Triacylglycerol. Triacylglycerol + CoA <=> 1,2-Diacyl-sn-glycerol + Acyl-CoA (R02251, EC 2.3.1.20). Catalysed by wax synthase / diacylglycerol O-acyltransferase: GT972_08640, GT972_09370, GT972_14805.
- Glycerol => sn-Glycerol 3-phosphate. ATP + Glycerol <=> ADP + sn-Glycerol 3-phosphate (R00847, EC 2.7.1.30). Catalysed by glycerol kinase: glpK (GT972_11085).
- Acyl phosphate + sn-Glycerol 3-phosphate => 1-Acyl-sn-glycerol 3-phosphate. Acyl phosphate + sn-Glycerol 3-phosphate <=> 1-Acyl-sn-glycerol 3-phosphate + Orthophosphate (R12241, EC 2.3.1.275). Catalysed by acyl phosphate:glycerol-3-phosphate acyltransferase: plsY (GT972_10345).
- 1,2-Diacyl-sn-glycerol => Phosphatidate. ATP + 1,2-Diacyl-sn-glycerol <=> ADP + Phosphatidate (R02240, EC 2.7.1.107). Catalysed by diacylglycerol kinase (ATP): GT972_07500.
- D-Glyceraldehyde <=> D-Glycerate. D-Glyceraldehyde + NAD+ + H2O <=> D-Glycerate + NADH + H+ (R01752, EC 1.2.1.3). Catalysed by aldehyde dehydrogenase (NAD+): GT972_06265, GT972_06270.
- Glycerol <=> D-Glyceraldehyde. Glycerol + NADP+ <=> D-Glyceraldehyde + NADPH + H+ (R01041, EC 1.1.1.2). Catalysed by alcohol dehydrogenase (NADP+): GT972_13555.
- Acyl-[acyl-carrier protein] => Acyl phosphate. Acyl-[acyl-carrier protein] + Orthophosphate <=> Acyl phosphate + Acyl-carrier protein (R12240, EC 2.3.1.274). Catalysed by phosphate acyltransferase: plsX (GT972_01580).
